Lysine biosynthesis in Halolamina sp. CBA1230

Genome GCF_002025255.2 (Euryarchaeota); 10 of 12 orthologous groups present.

- MetL1, Aspartate kinase (COG0527; EC 2.7.2.4): B4589_RS13100 (WP_079234683.1, 392 aa)
- Asd, Aspartate-semialdehyde dehydrogenase (COG0136; EC 1.2.1.11): B4589_RS05725 (WP_079233366.1, 344 aa)
- DapA, 4-hydroxy-tetrahydrodipicolinate synthase (COG0329; EC 4.3.3.7): B4589_RS00555 (WP_079232424.1, 300 aa), B4589_RS14195 (WP_079234882.1, 303 aa)
- DapB, 4-hydroxy-tetrahydrodipicolinate reductase (COG0289; EC 1.17.1.8): B4589_RS00560 (WP_079232425.1, 262 aa)
- DapD, Tetrahydrodipicolinate N-succinyltransferase (COG2171; EC 2.3.1.117): B4589_RS00565 (WP_079232426.1, 277 aa)
- AbgB, N-acetyldiaminopimelate deacetylase (COG1473; EC 3.5.1.47): B4589_RS02700 (WP_255246115.1, 427 aa), B4589_RS03690 (WP_217920480.1, 469 aa), B4589_RS13160 (WP_079234692.1, 466 aa)
- DapF, Diaminopimelate epimerase (COG0253; EC 5.1.1.7): B4589_RS00575 (WP_079232428.1, 319 aa)
- LysA, Diaminopimelate decarboxylase (COG0019; EC 4.1.1.20): B4589_RS00570 (WP_079232427.1, 431 aa)
- ARO8, 2-aminoadipate aminotransferase (COG1167; EC 2.6.1.39): B4589_RS01555 (WP_079232609.1, 410 aa)
- LysX, LysW-2-aminoadipate ligase (COG0189; EC 6.3.2.43): B4589_RS01575 (WP_079232613.1, 293 aa), B4589_RS13900 (WP_079234828.1, 293 aa), B4589_RS15440 (WP_079232236.1, 440 aa)
Not found in this genome: Lys2b (COG3320), Saccharopine reductase (COG1748)
